Photosynthesis - Rivularia sp. PCC 7116
KEGG pathway riv00195
Organism: Rivularia sp. PCC 7116 (Prokaryotes > Bacteria > Cyanobacteriota > Rivularia)
Projected from a reference pathway through KEGG orthologs, so not all of it need apply to this organism.
Class: Metabolism > Energy metabolism

Photosynthesis in green plants and specialized bacteria is the process of utilizing light energy to synthesize organic compounds from carbon dioxide and water. It consists of the light dependent part (light reaction) and the light independent part (dark reaction, carbon fixation). The light reaction takes place in thylakoid, a membrane-bound compartment inside chloroplasts and cyanobacteria. The light energy is used by photosystems I and II to generate proton motive force and reducing power (NADPH or NADH). The proton motive force is used by ATP synthase to generate ATP, essentially in the same way as the mitochondrial respiratory chain. The supplies of ATP and NAD(P)H are then used to fix carbon dioxide.

## Reactions
* Plastoquinol + Oxidized plastocyanin => Plastoquinone + Reduced plastocyanin. Plastoquinol + 2 Oxidized plastocyanin + 2 H+ <=> Plastoquinone + 2 Reduced plastocyanin + 4 H+ (R03817, EC 7.1.1.6). Catalysed by cytochrome b6-f complex iron-sulfur subunit: Riv7116_0140, Riv7116_1107.
* Plastoquinone + H2O => Plastoquinol + Oxygen. 2 H2O + 2 Plastoquinone + 4 hn <=> Oxygen + 2 Plastoquinol (R09503, EC 1.10.3.9). Catalysed by photosystem II P680 reaction center D1 protein: Riv7116_0982, Riv7116_1256, Riv7116_1971, Riv7116_1973, Riv7116_5521, Riv7116_6244; photosystem II P680 reaction center D2 protein: Riv7116_2507, Riv7116_5664.
* Reduced plastocyanin + Oxidized ferredoxin => Oxidized plastocyanin + Reduced ferredoxin. Reduced plastocyanin + Oxidized ferredoxin + hn <=> Oxidized plastocyanin + Reduced ferredoxin (R09542, EC 1.97.1.12). Catalysed by photosystem I P700 chlorophyll a apoprotein A1: Riv7116_5797; photosystem I P700 chlorophyll a apoprotein A2: Riv7116_5798; photosystem I iron-sulfur center: Riv7116_2235.

## Other genes on the map
* Riv7116_4269: photosystem II chlorophyll-binding protein CP47 [K02704]
* Riv7116_2506: photosystem II reaction center protein P6/CP43 [K02705]
* Riv7116_4860: chlorophyll a/b binding light-harvesting protein [K02705]
* Riv7116_4863: Photosystem II protein [K02705]
* Riv7116_0953: cytochrome b559, alpha subunit [K02707]
* Riv7116_0954: cytochrome b559, beta subunit [K02708]
* Riv7116_1910: Photosystem II 10 kDa phosphoprotein [K02709]
* Riv7116_1905: Photosystem II reaction centre I protein (PSII 4.8 kDa protein) [K02710]
* Riv7116_0955: PsbJ [K02711]
* Riv7116_4299: Photosystem II 4 kDa reaction centre component [K02712]
* Riv7116_4297: photosystem II reaction center protein PsbM [K02714]
* Riv7116_0962: Manganese-stabilising protein / photosystem II polypeptide [K02716]
* Riv7116_1537: PsbP [K02717]
* Riv7116_4270: Photosystem II reaction centre T protein [K02718]
* Riv7116_5875: Photosystem II 12 kDa extrinsic protein (PsbU) [K02719]
* Riv7116_6397: cytochrome c-550 [K02720]
* Riv7116_6398: photosystem II cytochrome PsbV2 [K02720]
* Riv7116_0659: Photosystem II reaction centre X protein (PsbX) [K02722]
* Riv7116_0688: Photosystem II protein Y (PsbY) [K02723]
* Riv7116_4405: photosystem II core protein PsbZ [K02724]
* Riv7116_1181: photosystem II protein Psb27 [K08902]
* Riv7116_1506: photosystem II reaction center protein Psb28 [K08903]
* Riv7116_4325: photosystem II reaction center protein Psb28 [K08904]
* Riv7116_2594: PsaD [K02692]
* Riv7116_1502: Photosystem I reaction centre subunit IV / PsaE [K02693]
* Riv7116_1599: Photosystem I reaction centre subunit III [K02694]
* Riv7116_0956: photosystem I reaction center subunit VIII [K02696]
* Riv7116_1598: Photosystem I reaction centre subunit IX / PsaJ [K02697]
* Riv7116_3796: photosystem I reaction center subunit PsaK [K02698]
* Riv7116_1597: Photosystem I reaction centre subunit XI [K02699]
* Riv7116_3752: photosystem I reaction center subunit XII [K02700]
* Riv7116_6439: PsaX family [K02702]
* Riv7116_0139: Apocytochrome F, C-terminal [K02634]
* Riv7116_2421: cytochrome b subunit of the bc complex [K02635]
* Riv7116_6402: hypothetical protein [K02635]
* Riv7116_2420: cytochrome b6/f complex subunit IV [K02637]
* Riv7116_5247: Cytochrome B6-F complex subunit 5 [K02640]
* Riv7116_2155: Cytochrome B6-F complex subunit VI (PetL) [K02642]
* Riv7116_4365: PetM family of cytochrome b6f complex subunit 7 [K02643]
* Riv7116_0190: PetN [K03689]
* Riv7116_6399: plastocyanin [K02638]
* Riv7116_0736: ferredoxin, (2Fe-2S) [K02639]
* Riv7116_2326: ferredoxin, (2Fe-2S) [K02639]
* Riv7116_4313: ferredoxin, (2Fe-2S) [K02639]
* Riv7116_4315: ferredoxin, (2Fe-2S) [K02639]
* Riv7116_4376: ferredoxin, (2Fe-2S) [K02639]
* Riv7116_6209: ferredoxin, (2Fe-2S) [K02639]
* Riv7116_2831: FAD binding domain/Oxidoreductase FAD-binding domain/CpcD/allophycocyanin linker domain/Oxidoreductase NAD-binding domain protein [K02641; EC 1.18.1.2]
* Riv7116_2330: cytochrome c, mono- and diheme variants family [K08906]
* Riv7116_3523: cytochrome c, mono- and diheme variants family [K08906]
* Riv7116_5547: cytochrome c, mono- and diheme variants family [K08906]
* Riv7116_2463: ATP synthase, F1 epsilon subunit [K02114]
* Riv7116_2464: ATP synthase F1 subcomplex beta subunit [K02112; EC 7.1.2.2, 7.2.2.1]
* Riv7116_3675: ATP synthase F1 subcomplex gamma subunit [K02115]
* Riv7116_3674: ATP synthase F1 subcomplex alpha subunit [K02111; EC 7.1.2.2, 7.2.2.1]
* Riv7116_3673: ATP synthase F1 subcomplex delta subunit [K02113]
* Riv7116_3671: F0F1-type ATP synthase, beta subunit [K02109]
* Riv7116_3672: F0F1-type ATP synthase, beta subunit [K02109]
* Riv7116_3670: ATP synthase F0 subcomplex

## Modules complete in this genome
* F-type ATPase, prokaryotes and chloroplasts (M00157)
* Cytochrome b6f complex (M00162)
* Photosystem II (M00161)
* Photosystem I (M00163)
